Primary root development

Organism: Humulus lupulus var. lupulus
Source: Plant Reactome R-HLP-9030654; GO: primary root development (GO:0080022)

Inferred computationally, by protein orthology, from the curated rice pathway; names of forms and residue numbers follow that pathway's proteins.

Part of: Root structure development

Steps (the source gives no order):

Reaction 1: Expression of CINV1
Outputs: Homologues of CINV1
Location: cytosol
Where:
  Homologues of CINV1 = any of HUMLU_pri_002230F.g25.t1, HUMLU_pri_002156F.g25.t1, HUMLU_pri_002097F.g3.t2

Reaction 2: Expression of DGL1
Outputs: Homologues of DGL1
Location: nucleoplasm
Where:
  Homologues of DGL1 = any of HUMLU_pri_006148F.g6.t2, HUMLU_pri_000168F.g53.t2

Reaction 3: Expression of EL5
Outputs: Homologues of EL5
Location: plasma membrane
Where:
  Homologues of EL5 = any of HUMLU_pri_008841F.g5.t1, HUMLU_pri_001319F.g38.t1

Reaction 4: Expression of GATB
Outputs: Homologues of GATB
Location: mitochondrial matrix
Where:
  Homologues of GATB = any of HUMLU_pri_008864F.g5.t2, HUMLU_pri_008864F.g6.t1

Reaction 5: Expression of GLU3
Outputs: HUMLU_pri_002565F.g2.t1
Location: plasma membrane

Reaction 6: Expression of GNA1
Outputs: HUMLU_pri_000347F.g32.t1
Location: cytosol

Reaction 7: Expression of SHB
Outputs: Homologues of SHB
Location: nucleoplasm
Where:
  Homologues of SHB = any of HUMLU_pri_002196F.g21.t1, HUMLU_pri_005773F.g6.t1

Reaction 8: Expression of ORC3
Outputs: Homologues of ORC3
Location: nucleoplasm
Where:
  Homologues of ORC3 = any of HUMLU_pri_002985F.g3.t2, HUMLU_pri_001491F.g13.t2

Reaction 9: Proteosomal degradation of IAA13
Inputs: Homologues of OsIAA11
Location: nucleoplasm
Activated by: IAA
Where:
  Homologues of OsIAA11 = any of HUMLU_pri_000012F.g34.t1, HUMLU_pri_003214F.g20.t1
  IAA = indole-3-acetic acid

Reaction 10: Binding of IAA13 to ARF19
Equation: Homologues of ARF (LOC_Os06g46410) + Homologues of OsIAA11 => ARF19:IAA13
Location: nucleoplasm
Negative regulators: IAA
Where:
  Homologues of ARF (LOC_Os06g46410) = any of HUMLU_pri_000601F.g22.t6, HUMLU_pri_000099F.g29.t6
  ARF19:IAA13 = complex of Homologues of ARF (LOC_Os06g46410), Homologues of OsIAA11

Members (19): HUMLU_pri_000012F.g34.t1, HUMLU_pri_000099F.g29.t6, HUMLU_pri_000168F.g53.t2, HUMLU_pri_000347F.g32.t1, HUMLU_pri_000601F.g22.t6, HUMLU_pri_001319F.g38.t1, HUMLU_pri_001491F.g13.t2, HUMLU_pri_002097F.g3.t2, HUMLU_pri_002156F.g25.t1, HUMLU_pri_002196F.g21.t1, HUMLU_pri_002230F.g25.t1, HUMLU_pri_002565F.g2.t1, HUMLU_pri_002985F.g3.t2, HUMLU_pri_003214F.g20.t1, HUMLU_pri_005773F.g6.t1, HUMLU_pri_006148F.g6.t2, HUMLU_pri_008841F.g5.t1, HUMLU_pri_008864F.g5.t2, HUMLU_pri_008864F.g6.t1